# Fructose and mannose metabolism - Pseudothermotoga thermarum
KEGG pathway tta00051
Organism: Pseudothermotoga thermarum (Prokaryotes > Bacteria > Thermotogota > Pseudothermotoga)
Projected from a reference pathway through KEGG orthologs, so not all of it need apply to this organism.
Only part of this genome's gene assignments is listed here.
Class: Metabolism > Carbohydrate metabolism

[GDP-Man biosynthesis, Fru-6P => GDP-Man (module M01000, partly present)]
Step 1: D-Fructose 6-phosphate <=> D-Mannose 6-phosphate. D-Mannose 6-phosphate <=> D-Fructose 6-phosphate (R00772, EC 5.3.1.8). Catalysed by mannose-6-phosphate isomerase: Theth_1059.
Step 2: D-Mannose 6-phosphate <=> D-Mannose 1-phosphate (R01818, EC 5.4.2.8). Catalysed by phosphomannomutase: Theth_1507.
Step 3: D-Mannose 1-phosphate => GDP-mannose. Reaction R00885.

[Further reactions]
- D-Fructose => D-Fructose 6-phosphate. ATP + D-Fructose <=> ADP + D-Fructose 6-phosphate (R00760, EC 2.7.1.4). Catalysed by fructokinase: Theth_1446.
- D-Fructose 6-phosphate => D-Fructose 1,6-bisphosphate. ATP + D-Fructose 6-phosphate <=> ADP + D-Fructose 1,6-bisphosphate (R00756, EC 2.7.1.11). Catalysed by 6-phosphofructokinase 1: Theth_1881; ATP-dependent phosphofructokinase / diphosphate-dependent phosphofructokinase: Theth_1889, Theth_1894.
- D-Fructose 6-phosphate <=> D-Fructose 1,6-bisphosphate. Diphosphate + D-Fructose 6-phosphate <=> Orthophosphate + D-Fructose 1,6-bisphosphate (R00764, EC 2.7.1.90). Catalysed by ATP-dependent phosphofructokinase / diphosphate-dependent phosphofructokinase: Theth_1889, Theth_1894.
- D-Fructose 1,6-bisphosphate <=> D-Glyceraldehyde 3-phosphate. D-Fructose 1,6-bisphosphate <=> Glycerone phosphate + D-Glyceraldehyde 3-phosphate (R01068, EC 4.1.2.13). Catalysed by fructose-bisphosphate aldolase, class II: Theth_0029.
- D-Glyceraldehyde 3-phosphate <=> Glycerone phosphate (R01015, EC 5.3.1.1). Catalysed by triosephosphate isomerase (TIM): Theth_0581.
- D-Fructose 1-phosphate <=> Glycerone phosphate + D-Glyceraldehyde (R02568, EC 4.1.2.13). Catalysed by fructose-bisphosphate aldolase, class II: Theth_0029.
- D-Fructose 1-phosphate => D-Fructose 1,6-bisphosphate. ATP + D-Fructose 1-phosphate <=> ADP + D-Fructose 1,6-bisphosphate (R13203, EC 2.7.1.56). Catalysed by 1-phosphofructokinase: Theth_1239.
- alpha-D-Glucose <=> D-Fructose (R00878, EC 5.3.1.5). Catalysed by xylose isomerase: Theth_0156.
- L-Fuculose 1-phosphate => (S)-Lactaldehyde + Glycerone phosphate. L-Fuculose 1-phosphate <=> Glycerone phosphate + (S)-Lactaldehyde (R02262, EC 4.1.2.17). Catalysed by L-fuculose-phosphate aldolase: Theth_1447.
